(R)-pantothenate biosynthesis in Deinococcus puniceus

Class: Cofactor biosynthesis. Proteins placed by automatic annotation (unreviewed entries).

Sub-pathway: (R)-pantoate from 3-methyl-2-oxobutanoate
Step 1 of 2: 3-methyl-2-oxobutanoate hydroxymethyltransferase (EC 2.1.2.11). Genes: panB (SU48_02605, A0A172T764)
  (6R)-5,10-methylene-5,6,7,8-tetrahydrofolate + 3-methyl-2-oxobutanoate + H2O = 2-dehydropantoate + (6S)-5,6,7,8-tetrahydrofolate [RHEA:11824]

Sub-pathway: (R)-pantothenate from (R)-pantoate and beta-alanine
Step 1 of 1: pantoate--beta-alanine ligase (AMP-forming) (EC 6.3.2.1). Genes: panC (SU48_06940, A0A172TCP9)
  (R)-pantoate + beta-alanine + ATP = (R)-pantothenate + AMP + diphosphate + H(+) [RHEA:10912]
